A KEGG organism pathway
Organism: Ferruginibacter albus (Prokaryotes > Bacteria > Bacteroidota > Ferruginibacter)
The steps and any description are KEGG's general ones. This genome's genes are matched to them by orthology.

## Interactions and regulation (reference wiring, genes placed by orthology)
Key: -> activation, -| inhibition, => induced expression, =| repressed expression, --- binding, -+- dissociation, ..> indirect effect, -/- lost interaction, ... state change.
Orthophosphate is linked to K9M53_01435 [phoR] group (K9M53_01435 [phoR], K9M53_07695 [phoR], K9M53_13780 [phoR], K9M53_14515 [phoR]) (relation type not given)
K9M53_01435 [phoR] group -> K9M53_08625 [phoB]; K9M53_01440 [phoB1] (phosphorylation)
Potassium cation -> K9M53_01215 [kdpD]
K9M53_01215 [kdpD] -> K9M53_05180 [kdpE]/K9M53_12800 [kdpE] (phosphorylation)
K9M53_05180 [kdpE]/K9M53_12800 [kdpE] => kdpA; kdpB; K9M53_01220 [kdpC]
K9M53_03800 [nreC] => K9M53_03800 [nreC]
Zinc cation/Lead is linked to K9M53_15435 [zraS] (relation type not given)
K9M53_15435 [zraS] -> K9M53_06680 [zraR]/K9M53_15420 [zraR] (phosphorylation)

## Genes
K9M53_01435: sensor histidine kinase [K07636; EC 2.7.13.3]
K9M53_07695: HAMP domain-containing histidine kinase [K07636; EC 2.7.13.3]
K9M53_13780: HAMP domain-containing histidine kinase [K07636; EC 2.7.13.3]
K9M53_14515: HAMP domain-containing histidine kinase [K07636; EC 2.7.13.3]
K9M53_08625: response regulator [K07657]
K9M53_01440: response regulator transcription factor [K07658]
K9M53_14830: PDZ domain-containing protein [K04771; EC 3.4.21.107]
K9M53_08485: efflux RND transporter periplasmic adaptor subunit [K18321]
K9M53_01215: sensor protein KdpD [K07646; EC 2.7.13.3]
K9M53_05180: response regulator [K07667]
K9M53_12800: response regulator transcription factor [K07667]
kdpA (K9M53_01230): potassium-transporting ATPase subunit KdpA [K01546]
kdpB (K9M53_01225): potassium-transporting ATPase subunit KdpB [K01547; EC 7.2.2.6]
K9M53_01220: K(+)-transporting ATPase subunit C [K01548]
K9M53_00945: COX15/CtaA family protein [K02259; EC 1.17.99.9]
dnaA (K9M53_02545): chromosomal replication initiator protein DnaA [K02313]
K9M53_03605: response regulator transcription factor [K07689]
K9M53_13210: response regulator transcription factor [K07689]
K9M53_03800: response regulator transcription factor [K07696]
K9M53_02945: glutamine synthetase family protein [K01915; EC 6.3.1.2]
K9M53_12365: glutamine synthetase beta-grasp domain-containing protein [K01915; EC 6.3.1.2]
K9M53_12370: glutamine synthetase III [K01915; EC 6.3.1.2]
K9M53_15435: CHASE3 domain-containing protein [K07709; EC 2.7.13.3]
K9M53_06680: sigma-54 dependent transcriptional regulator [K07713]
K9M53_15420: sigma-54 dependent transcriptional regulator [K07713]
K9M53_06265: acetyl-CoA C-acyltransferase [K00626; EC 2.3.1.9]
rpoN (K9M53_15360): RNA polymerase factor sigma-54 [K03092]
K9M53_05290: PAS domain-containing protein [K13924; EC 2.1.1.80, 3.1.1.61]
K9M53_04495: response regulator [K03413]
K9M53_00565: TolC family protein [K12340]
K9M53_04640: TolC family protein [K12340]
K9M53_08875: polysaccharide biosynthesis/export family protein [K01991]
K9M53_13460: low molecular weight phosphotyrosine protein phosphatase [K25307; EC 3.1.3.48]
K9M53_08870: polysaccharide biosynthesis tyrosine autokinase [K16692; EC 2.7.10.3]
K9M53_08310: pectin esterase [K01051; EC 3.1.1.11]

Name of this pathway: Two-component system - Ferruginibacter albus
KEGG pathway fei02020
Class: Environmental Information Processing > Signal transduction
